Organism: Paenibacillus methanolicus. Proteins placed by automatic annotation (unreviewed entries).

Member: thymidylate synthase (EC 2.1.1.45). Genes: thyA (BCM02_105405, A0A5S5C8D1)
  dUMP + (6R)-5,10-methylene-5,6,7,8-tetrahydrofolate = 7,8-dihydrofolate + dTMP [RHEA:12104]

Pathway: dTTP biosynthesis (pyrimidine metabolism) in Paenibacillus methanolicus.
